Fatty acid biosynthesis - Methylomonas montana
KEGG pathway mmot00061
Organism: Methylomonas montana (Prokaryotes > Bacteria > other Gammaproteobacteria > Methylomonas)
Projected from a reference pathway through KEGG orthologs, so not all of it need apply to this organism.
Class: Metabolism > Lipid metabolism

Fatty acid biosynthesis, elongation (module M00083, complete in this genome)
1) Acetyl-[acyl-carrier protein] + Malonyl-[acyl-carrier protein] => Acetoacetyl-[acp]. Acetyl-[acyl-carrier protein] + Malonyl-[acyl-carrier protein] <=> Acetoacetyl-[acp] + CO2 + Acyl-carrier protein (R04355, EC 2.3.1.179, 2.3.1.41). Catalysed by 3-oxoacyl-[acyl-carrier-protein] synthase I: QZJ86_10500, QZJ86_10625, fabB (QZJ86_12975); 3-oxoacyl-[acyl-carrier-protein] synthase II: fabF (QZJ86_06405), QZJ86_10515.
2) Acetoacetyl-[acp] <=> (3R)-3-Hydroxybutanoyl-[acyl-carrier protein]. (3R)-3-Hydroxybutanoyl-[acyl-carrier protein] + NADP+ <=> Acetoacetyl-[acp] + NADPH + H+ (R04533, EC 1.1.1.100). Catalysed by 3-oxoacyl-[acyl-carrier protein] reductase: fabG (QZJ86_10510), fabG (QZJ86_14225).
3) (3R)-3-Hydroxybutanoyl-[acyl-carrier protein] <=> But-2-enoyl-[acyl-carrier protein]. (3R)-3-Hydroxybutanoyl-[acyl-carrier protein] <=> But-2-enoyl-[acyl-carrier protein] + H2O (R04428, EC 4.2.1.59). Catalysed by 3-hydroxyacyl-[acyl-carrier protein] dehydratase / trans-2-decenoyl-[acyl-carrier protein] isomerase: fabA (QZJ86_12970); 3-hydroxyacyl-[acyl-carrier-protein] dehydratase: fabZ (QZJ86_07885).
4) But-2-enoyl-[acyl-carrier protein] <=> Butyryl-[acp]. Butyryl-[acp] + NAD+ <=> But-2-enoyl-[acyl-carrier protein] + NADH + H+ (R04429, EC 1.3.1.9). Catalysed by enoyl-[acyl-carrier protein] reductase / trans-2-enoyl-CoA reductase (NAD+): QZJ86_15160.
5) Butyryl-[acp] + Malonyl-[acyl-carrier protein] => 3-Oxohexanoyl-[acp]. Butyryl-[acp] + Malonyl-[acyl-carrier protein] <=> 3-Oxohexanoyl-[acp] + CO2 + Acyl-carrier protein (R04952, EC 2.3.1.179, 2.3.1.41). Catalysed by 3-oxoacyl-[acyl-carrier-protein] synthase I: QZJ86_10500, QZJ86_10625, fabB; 3-oxoacyl-[acyl-carrier-protein] synthase II: fabF, QZJ86_10515.
6) 3-Oxohexanoyl-[acp] <=> (3R)-3-Hydroxyhexanoyl-[acyl-carrier protein]. (3R)-3-Hydroxyhexanoyl-[acyl-carrier protein] + NADP+ <=> 3-Oxohexanoyl-[acp] + NADPH + H+ (R04953, EC 1.1.1.100). Catalysed by 3-oxoacyl-[acyl-carrier protein] reductase: fabG.
7) (3R)-3-Hydroxyhexanoyl-[acyl-carrier protein] <=> trans-Hex-2-enoyl-[acp]. (3R)-3-Hydroxyhexanoyl-[acyl-carrier protein] <=> trans-Hex-2-enoyl-[acp] + H2O (R04954, EC 4.2.1.59). Catalysed by 3-hydroxyacyl-[acyl-carrier protein] dehydratase / trans-2-decenoyl-[acyl-carrier protein] isomerase: fabA; 3-hydroxyacyl-[acyl-carrier-protein] dehydratase: fabZ.
8) trans-Hex-2-enoyl-[acp] <=> Hexanoyl-[acp]. Hexanoyl-[acp] + NAD+ <=> trans-Hex-2-enoyl-[acp] + NADH + H+ (R04955, EC 1.3.1.9). Catalysed by enoyl-[acyl-carrier protein] reductase / trans-2-enoyl-CoA reductase (NAD+): QZJ86_15160.
9) Hexanoyl-[acp] + Malonyl-[acyl-carrier protein] => 3-Oxooctanoyl-[acp]. Hexanoyl-[acp] + Malonyl-[acyl-carrier protein] <=> 3-Oxooctanoyl-[acp] + CO2 + Acyl-carrier protein (R04957, EC 2.3.1.179, 2.3.1.41). Catalysed by 3-oxoacyl-[acyl-carrier-protein] synthase I: QZJ86_10500, QZJ86_10625, fabB; 3-oxoacyl-[acyl-carrier-protein] synthase II: fabF, QZJ86_10515.
10) 3-Oxooctanoyl-[acp] <=> (3R)-3-Hydroxyoctanoyl-[acyl-carrier protein]. (3R)-3-Hydroxyoctanoyl-[acyl-carrier protein] + NADP+ <=> 3-Oxooctanoyl-[acp] + NADPH + H+ (R04536, EC 1.1.1.100). Catalysed by 3-oxoacyl-[acyl-carrier protein] reductase: fabG.
11) (3R)-3-Hydroxyoctanoyl-[acyl-carrier protein] <=> trans-Oct-2-enoyl-[acp]. (3R)-3-Hydroxyoctanoyl-[acyl-carrier protein] <=> trans-Oct-2-enoyl-[acp] + H2O (R04537, EC 4.2.1.59). Catalysed by 3-hydroxyacyl-[acyl-carrier protein] dehydratase / trans-2-decenoyl-[acyl-carrier protein] isomerase: fabA; 3-hydroxyacyl-[acyl-carrier-protein] dehydratase: fabZ.
12) trans-Oct-2-enoyl-[acp] <=> Octanoyl-[acp]. Octanoyl-[acp] + NAD+ <=> trans-Oct-2-enoyl-[acp] + NADH + H+ (R04958, EC 1.3.1.9). Catalysed by enoyl-[acyl-carrier protein] reductase / trans-2-enoyl-CoA reductase (NAD+): QZJ86_15160.
13) Octanoyl-[acp] + Malonyl-[acyl-carrier protein] => 3-Oxodecanoyl-[acp]. Octanoyl-[acp] + Malonyl-[acyl-carrier protein] <=> 3-Oxodecanoyl-[acp] + CO2 + Acyl-carrier protein (R04960, EC 2.3.1.179, 2.3.1.41). Catalysed by 3-oxoacyl-[acyl-carrier-protein] synthase I: QZJ86_10500, QZJ86_10625, fabB; 3-oxoacyl-[acyl-carrier-protein] synthase II: fabF, QZJ86_10515.
14) 3-Oxodecanoyl-[acp] <=> (3R)-3-Hydroxydecanoyl-[acyl-carrier protein]. (3R)-3-Hydroxydecanoyl-[acyl-carrier protein] + NADP+ <=> 3-Oxodecanoyl-[acp] + NADPH (R04534, EC 1.1.1.100). Catalysed by 3-oxoacyl-[acyl-carrier protein] reductase: fabG.
15) (3R)-3-Hydroxydecanoyl-[acyl-carrier protein] <=> trans-Dec-2-enoyl-[acp]. (3R)-3-Hydroxydecanoyl-[acyl-carrier protein] <=> trans-Dec-2-enoyl-[acp] + H2O (R04535, EC 4.2.1.59). Catalysed by 3-hydroxyacyl-[acyl-carrier protein] dehydratase / trans-2-decenoyl-[acyl-carrier protein] isomerase: fabA; 3-hydroxyacyl-[acyl-carrier-protein] dehydratase: fabZ.
16) trans-Dec-2-enoyl-[acp] <=> Decanoyl-[acp]. Decanoyl-[acp] + NAD+ <=> trans-Dec-2-enoyl-[acp] + NADH + H+ (R04961, EC 1.3.1.9). Catalysed by enoyl-[acyl-carrier protein] reductase / trans-2-enoyl-CoA reductase (NAD+): QZJ86_15160.
17) Decanoyl-[acp] + Malonyl-[acyl-carrier protein] => 3-Oxododecanoyl-[acp]. Decanoyl-[acp] + Malonyl-[acyl-carrier protein] <=> 3-Oxododecanoyl-[acp] + CO2 + Acyl-carrier protein (R04963, EC 2.3.1.179, 2.3.1.41). Catalysed by 3-oxoacyl-[acyl-carrier-protein] synthase I: QZJ86_10500, QZJ86_10625, fabB; 3-oxoacyl-[acyl-carrier-protein] synthase II: fabF, QZJ86_10515.
18) 3-Oxododecanoyl-[acp] <=> (3R)-3-Hydroxydodecanoyl-[acyl-carrier protein]. (3R)-3-Hydroxydodecanoyl-[acyl-carrier protein] + NADP+ <=> 3-Oxododecanoyl-[acp] + NADPH + H+ (R04964, EC 1.1.1.100). Catalysed by 3-oxoacyl-[acyl-carrier protein] reductase: fabG.
19) (3R)-3-Hydroxydodecanoyl-[acyl-carrier protein] <=> trans-Dodec-2-enoyl-[acp]. (3R)-3-Hydroxydodecanoyl-[acyl-carrier protein] <=> trans-Dodec-2-enoyl-[acp] + H2O (R04965, EC 4.2.1.59). Catalysed by 3-hydroxyacyl-[acyl-carrier protein] dehydratase / trans-2-decenoyl-[acyl-carrier protein] isomerase: fabA; 3-hydroxyacyl-[acyl-carrier-protein] dehydratase: fabZ.
20) trans-Dodec-2-enoyl-[acp] <=> Dodecanoyl-[acyl-carrier protein]. Dodecanoyl-[acyl-carrier protein] + NAD+ <=> trans-Dodec-2-enoyl-[acp] + NADH + H+ (R04724, EC 1.3.1.9). Catalysed by enoyl-[acyl-carrier protein] reductase / trans-2-enoyl-CoA reductase (NAD+): QZJ86_15160.
21) Dodecanoyl-[acyl-carrier protein] + Malonyl-[acyl-carrier protein] => 3-Oxotetradecanoyl-[acp]. Dodecanoyl-[acyl-carrier protein] + Malonyl-[acyl-carrier protein] <=> 3-Oxotetradecanoyl-[acp] + CO2 + Acyl-carrier protein (R04726, EC 2.3.1.179, 2.3.1.41). Catalysed by 3-oxoacyl-[acyl-carrier-protein] synthase I: QZJ86_10500, QZJ86_10625, fabB; 3-oxoacyl-[acyl-carrier-protein] synthase II: fabF, QZJ86_10515.
22) 3-Oxotetradecanoyl-[acp] <=> (3R)-3-Hydroxytetradecanoyl-[acyl-carrier protein]. (3R)-3-Hydroxytetradecanoyl-[acyl-carrier protein] + NADP+ <=> 3-Oxotetradecanoyl-[acp] + NADPH + H+ (R04566, EC 1.1.1.100). Catalysed by 3-oxoacyl-[acyl-carrier protein] reductase: fabG.
23) (3R)-3-Hydroxytetradecanoyl-[acyl-carrier protein] <=> trans-Tetradec-2-enoyl-[acp]. (3R)-3-Hydroxytetradecanoyl-[acyl-carrier protein] <=> trans-Tetradec-2-enoyl-[acp] + H2O (R04568, EC 4.2.1.59). Catalysed by 3-hydroxyacyl-[acyl-carrier protein] dehydratase / trans-2-decenoyl-[acyl-carrier protein] isomerase: fabA; 3-hydroxyacyl-[acyl-carrier-protein] dehydratase: fabZ.
24) trans-Tetradec-2-enoyl-[acp] <=> Tetradecanoyl-[acp]. Tetradecanoyl-[acp] + NAD+ <=> trans-Tetradec-2-enoyl-[acp] + NADH + H+ (R04966, EC 1.3.1.9). Catalysed by enoyl-[acyl-carrier protein] reductase / trans-2-enoyl-CoA reductase (NAD+): QZJ86_15160.
25) Tetradecanoyl-[acp] + Malonyl-[acyl-carrier protein] => 3-Oxohexadecanoyl-[acp]. Tetradecanoyl-[acp] + Malonyl-[acyl-carrier protein] <=> 3-Oxohexadecanoyl-[acp] + CO2 + Acyl-carrier protein (R04968, EC 2.3.1.179, 2.3.1.41). Catalysed by 3-oxoacyl-[acyl-carrier-protein] synthase I: QZJ86_10500, QZJ86_10625, fabB; 3-oxoacyl-[acyl-carrier-protein] synthase II: fabF, QZJ86_10515.
26) 3-Oxohexadecanoyl-[acp] <=> (3R)-3-Hydroxypalmitoyl-[acyl-carrier protein]. (3R)-3-Hydroxypalmitoyl-[acyl-carrier protein] + NADP+ <=> 3-Oxohexadecanoyl-[acp] + NADPH + H+ (R04543, EC 1.1.1.100). Catalysed by 3-oxoacyl-[acyl-carrier protein] reductase: fabG.
27) (3R)-3-Hydroxypalmitoyl-[acyl-carrier protein] <=> trans-Hexadec-2-enoyl-[acp]. (3R)-3-Hydroxypalmitoyl-[acyl-carrier protein] <=> trans-Hexadec-2-enoyl-[acp] + H2O (R04544, EC 4.2.1.59). Catalysed by 3-hydroxyacyl-[acyl-carrier protein] dehydratase / trans-2-decenoyl-[acyl-carrier protein] isomerase: fabA; 3-hydroxyacyl-[acyl-carrier-protein] dehydratase: fabZ.
28) trans-Hexadec-2-enoyl-[acp] <=> Hexadecanoyl-[acp]. Hexadecanoyl-[acp] + NAD+ <=> trans-Hexadec-2-enoyl-[acp] + NADH + H+ (R04969, EC 1.3.1.9). Catalysed by enoyl-[acyl-carrier protein] reductase / trans-2-enoyl-CoA reductase (NAD+): QZJ86_15160.

Fatty acid biosynthesis, initiation (module M00082, complete in this genome)
1) Acetyl-CoA <=> Malonyl-CoA. ATP + Acetyl-CoA + HCO3- <=> ADP + Orthophosphate + Malonyl-CoA (R00742, EC 6.4.1.2). Catalysed by acetyl-CoA carboxylase, biotin carboxylase subunit: accC (QZJ86_15090); acetyl-CoA carboxylase carboxyl transferase subunit alpha: accA (QZJ86_16105); acetyl-CoA carboxylase carboxyl transferase subunit beta: accD (QZJ86_09710); acetyl-CoA carboxylase biotin carboxyl carrier protein: accB (QZJ86_15095).
2) Malonyl-CoA => Malonyl-[acyl-carrier protein]. Malonyl-CoA + Acyl-carrier protein <=> CoA + Malonyl-[acyl-carrier protein] (R01626, EC 2.3.1.39). Catalysed by [acyl-carrier-protein] S-malonyltransferase: fabD (QZJ86_14220).
3) From the substrate of step 1: Acetyl-CoA => Acetyl-[acyl-carrier protein]. Reaction R01624. No gene is listed for this step.
4) Acetyl-[acyl-carrier protein] + Malonyl-[acyl-carrier protein] => Acetoacetyl-[acp]. Reaction R04355 (QZJ86_10500, QZJ86_10625, fabB, fabF, QZJ86_10515), as in step 1 of module M00083.
- Alternative to steps 3-4: Acetyl-CoA + Malonyl-[acyl-carrier protein] => Acetoacetyl-[acp]. Acetyl-CoA + Malonyl-[acyl-carrier protein] <=> Acetoacetyl-[acp] + CoA + CO2 (R10707, EC 2.3.1.180). Catalysed by 3-oxoacyl-[acyl-carrier-protein] synthase III: QZJ86_14215.

Further reactions
- Acyl-[acyl-carrier protein] + Malonyl-[acyl-carrier protein] => 3-Oxoacyl-[acyl-carrier protein]. Acyl-[acyl-carrier protein] + Malonyl-[acyl-carrier protein] <=> 3-Oxoacyl-[acyl-carrier protein] + CO2 + Acyl-carrier protein (R02768, EC 2.3.1.179, 2.3.1.41). Catalysed by 3-oxoacyl-[acyl-carrier-protein] synthase I: QZJ86_10500, QZJ86_10625, fabB; 3-oxoacyl-[acyl-carrier-protein] synthase II: fabF, QZJ86_10515.
- 3-Oxoacyl-[acyl-carrier protein] <=> (3R)-3-Hydroxyacyl-[acyl-carrier protein]. (3R)-3-Hydroxyacyl-[acyl-carrier protein] + NADP+ <=> 3-Oxoacyl-[acyl-carrier protein] + NADPH + H+ (R02767, EC 1.1.1.100). Catalysed by 3-oxoacyl-[acyl-carrier protein] reductase: fabG.
- (3R)-3-Hydroxyacyl-[acyl-carrier protein] <=> trans-2,3-Dehydroacyl-[acyl-carrier protein]. (3R)-3-Hydroxyacyl-[acyl-carrier protein] <=> trans-2,3-Dehydroacyl-[acyl-carrier protein] + H2O (R10208, EC 4.2.1.59). Catalysed by 3-hydroxyacyl-[acyl-carrier protein] dehydratase / trans-2-decenoyl-[acyl-carrier protein] isomerase: fabA; 3-hydroxyacyl-[acyl-carrier-protein] dehydratase: fabZ.
- trans-2,3-Dehydroacyl-[acyl-carrier protein] <=> Acyl-[acyl-carrier protein]. Acyl-[acyl-carrier protein] + NAD+ <=> trans-2,3-Dehydroacyl-[acyl-carrier protein] + NADH + H+ (R01403, EC 1.3.1.9). Catalysed by enoyl-[acyl-carrier protein] reductase / trans-2-enoyl-CoA reductase (NAD+): QZJ86_15160.
- Hexadecanoyl-[acp] + Malonyl-[acyl-carrier protein] => 3-Oxostearoyl-[acp]. Hexadecanoyl-[acp] + Malonyl-[acyl-carrier protein] <=> 3-Oxostearoyl-[acp] + Acyl-carrier protein + CO2 (R07762, EC 2.3.1.179, 2.3.1.41). Catalysed by 3-oxoacyl-[acyl-carrier-protein] synthase I: QZJ86_10500, QZJ86_10625, fabB; 3-oxoacyl-[acyl-carrier-protein] synthase II: fabF, QZJ86_10515.
- 3-Oxostearoyl-[acp] <=> (3R)-3-Hydroxyoctadecanoyl-[acyl-carrier protein]. 3-Oxostearoyl-[acp] + NADPH + H+ <=> (3R)-3-Hydroxyoctadecanoyl-[acyl-carrier protein] + NADP+ (R07763, EC 1.1.1.100). Catalysed by 3-oxoacyl-[acyl-carrier protein] reductase: fabG.
- (3R)-3-Hydroxyoctadecanoyl-[acyl-carrier protein] <=> (2E)-Octadecenoyl-[acp]. (3R)-3-Hydroxyoctadecanoyl-[acyl-carrier protein] <=> (2E)-Octadecenoyl-[acp] + H2O (R07764, EC 2.3.1.-, 4.2.1.-). Catalysed by 3-hydroxyacyl-[acyl-carrier-protein] dehydratase: fabZ.
- trans-Dec-2-enoyl-[acp] <=> cis-Dec-3-enoyl-[acp] (R07639, EC 5.3.3.14). Catalysed by 3-hydroxyacyl-[acyl-carrier protein] dehydratase / trans-2-decenoyl-[acyl-carrier protein] isomerase: fabA.

Other genes on the map
- acpP (QZJ86_06400): acyl carrier protein [K02078]
- QZJ86_10525: acyl carrier protein [K02078]
- QZJ86_10605: phosphopantetheine-binding protein [K02078]
- QZJ86_16525: phosphopantetheine-binding protein [K02078]

Modules complete in this genome
- Fatty acid biosynthesis, initiation (M00082)
- Fatty acid biosynthesis, elongation (M00083)
